# Arginine biosynthesis - Cryptococcus neoformans var. grubii H99
KEGG pathway cng00220
Organism: Cryptococcus neoformans var. grubii H99 (Eukaryotes > Fungi > Basidiomycetes > Tremellomycetes)
Projected from a reference pathway through KEGG orthologs, so not all of it need apply to this organism.
Class: Metabolism > Amino acid metabolism

## Ornithine biosynthesis, glutamate => ornithine (module M00028, complete in this genome)
1) L-Glutamate => N-Acetyl-L-glutamate. Acetyl-CoA + L-Glutamate <=> CoA + N-Acetyl-L-glutamate (R00259, EC 2.3.1.1). Catalysed by amino-acid N-acetyltransferase: CNAG_02826; glutamate N-acetyltransferase / amino-acid N-acetyltransferase: CNAG_01238.
2) N-Acetyl-L-glutamate => N-Acetyl-L-glutamate 5-phosphate. ATP + N-Acetyl-L-glutamate <=> ADP + N-Acetyl-L-glutamate 5-phosphate (R02649, EC 2.7.2.8). Catalysed by N-acetyl-gamma-glutamyl-phosphate reductase / acetylglutamate kinase: CNAG_05753.
3) N-Acetyl-L-glutamate 5-phosphate => N-Acetyl-L-glutamate 5-semialdehyde. N-Acetyl-L-glutamate 5-semialdehyde + Orthophosphate + NADP+ <=> N-Acetyl-L-glutamate 5-phosphate + NADPH + H+ (R03443, EC 1.2.1.38). Catalysed by N-acetyl-gamma-glutamyl-phosphate reductase / acetylglutamate kinase: CNAG_05753.
4) N-Acetyl-L-glutamate 5-semialdehyde => N-Acetylornithine. N-Acetylornithine + 2-Oxoglutarate <=> N-Acetyl-L-glutamate 5-semialdehyde + L-Glutamate (R02283, EC 2.6.1.11). Catalysed by acetylornithine aminotransferase: CNAG_00622.
5) N-Acetylornithine <=> L-Ornithine. N-Acetylornithine + L-Glutamate <=> L-Ornithine + N-Acetyl-L-glutamate (R02282, EC 2.3.1.35). Catalysed by glutamate N-acetyltransferase / amino-acid N-acetyltransferase: CNAG_01238.

## Arginine biosynthesis, ornithine => arginine (module M00844, complete in this genome)
1) Carbamoyl phosphate + L-Ornithine => L-Citrulline. Carbamoyl phosphate + L-Ornithine <=> Orthophosphate + L-Citrulline (R01398, EC 2.1.3.3). Catalysed by ornithine carbamoyltransferase: CNAG_02812.
2) L-Citrulline + L-Aspartate => N-(L-Arginino)succinate. ATP + L-Citrulline + L-Aspartate <=> AMP + Diphosphate + N-(L-Arginino)succinate (R01954, EC 6.3.4.5). Catalysed by argininosuccinate synthase: CNAG_00930.
3) N-(L-Arginino)succinate => L-Arginine + Fumarate. N-(L-Arginino)succinate <=> Fumarate + L-Arginine (R01086, EC 4.3.2.1). Catalysed by argininosuccinate lyase: CNAG_02825.

## Ornithine-ammonia cycle (module M00978, partly present)
1) Ammonia => L-Glutamine. ATP + L-Glutamate + Ammonia <=> ADP + Orthophosphate + L-Glutamine (R00253, EC 6.3.1.2). Catalysed by glutamine synthetase: CNAG_00457, CNAG_00710.
2) L-Glutamine => Carbamoyl phosphate. 2 ATP + L-Glutamine + HCO3- + H2O <=> 2 ADP + Orthophosphate + L-Glutamate + Carbamoyl phosphate (R00575, EC 6.3.5.5). Catalysed by carbamoyl-phosphate synthase large subunit: CNAG_06112; carbamoyl-phosphate synthase small subunit: CNAG_00976; carbamoyl-phosphate synthase / aspartate carbamoyltransferase: CNAG_07373.
3) Carbamoyl phosphate => L-Citrulline. Reaction R01398 (CNAG_02812), as in step 1 of module M00844.
4) L-Citrulline => N-(L-Arginino)succinate. Reaction R01954 (CNAG_00930), as in step 2 of module M00844.
5) N-(L-Arginino)succinate => L-Arginine. Reaction R01086 (CNAG_02825), as in step 3 of module M00844.
6) L-Arginine => CO2 + Ammonia. Reaction R13308. No gene is listed for this step.

## Further reactions
- L-Arginine => L-Ornithine + Urea. L-Arginine + H2O <=> L-Ornithine + Urea (R00551, EC 3.5.3.1). Catalysed by arginase: CNAG_03542, CNAG_06272.
- L-Glutamate <=> Ammonia. L-Glutamate + NAD+ + H2O <=> 2-Oxoglutarate + Ammonia + NADH + H+ (R00243, EC 1.4.1.2). Catalysed by glutamate dehydrogenase: CNAG_00879.
- L-Glutamate <=> Ammonia. L-Glutamate + NADP+ + H2O <=> 2-Oxoglutarate + Ammonia + NADPH + H+ (R00248, EC 1.4.1.4). Catalysed by glutamate dehydrogenase (NADP+): CNAG_01577.
- L-Glutamine => Ammonia. L-Glutamine + H2O <=> L-Glutamate + Ammonia (R00256, EC 6.3.5.5). Catalysed by carbamoyl-phosphate synthase large subunit: CNAG_06112; carbamoyl-phosphate synthase small subunit: CNAG_00976; carbamoyl-phosphate synthase / aspartate carbamoyltransferase: CNAG_07373.
- Urea <=> Urea-1-carboxylate. ATP + Urea + HCO3- <=> ADP + Orthophosphate + Urea-1-carboxylate (R00774, EC 6.3.4.6). Catalysed by urea/guanidine carboxylase: CNAG_07944.
- Urea => Ammonia + HCO3-. Urea + 2 H2O <=> HCO3- + 2 Ammonia (R13420, EC 3.5.1.5). Catalysed by urease: CNAG_05540.
- 2-Oxoglutarate => L-Glutamate. L-Alanine + 2-Oxoglutarate <=> Pyruvate + L-Glutamate (R00258, EC 2.6.1.2). Catalysed by alanine transaminase: CNAG_03436.
- 2-Oxoglutarate => L-Glutamate. L-Aspartate + 2-Oxoglutarate <=> Oxaloacetate + L-Glutamate (R00355, EC 2.6.1.1). Catalysed by aspartate aminotransferase, mitochondrial: CNAG_06088, CNAG_06026.

## Compounds on the reference map, across all species
CO2; Ammonia; L-Glutamate; 2-Oxoglutarate; L-Aspartate; L-Arginine; L-Glutamine; L-Ornithine; Urea; Fumarate; Carbamoyl phosphate; L-Citrulline; N-Acetylornithine; N-Acetyl-L-glutamate; Urea-1-carboxylate; N-Acetyl-L-glutamate 5-semialdehyde; N-(L-Arginino)succinate; N-Acetyl-L-glutamate 5-phosphate; N-Acetyl-L-citrulline; LysW-L-glutamate; LysW-L-glutamyl 5-phosphate; LysW-L-glutamate 5-semialdehyde; LysW-L-ornithine

## Modules complete in this genome
- Ornithine biosynthesis, glutamate => ornithine (M00028)
- Arginine biosynthesis, ornithine => arginine (M00844)

## Related pathways
- Citrate cycle (TCA cycle); Pyrimidine metabolism; Alanine, aspartate and glutamate metabolism; Arginine and proline metabolism; D-Amino acid metabolism; Nitrogen metabolism
